Organism: Sphingomonas gei. Proteins placed by automatic annotation (unreviewed entries).

Sub-pathway: glycine from L-serine
Step 1 of 1: glycine hydroxymethyltransferase (EC 2.1.2.1). Genes: glyA (E5A73_11160, A0A4S1XBR5)
  (6R)-5,10-methylene-5,6,7,8-tetrahydrofolate + glycine + H2O = (6S)-5,6,7,8-tetrahydrofolate + L-serine [RHEA:15481]

Pathway: glycine biosynthesis (amino-acid biosynthesis) in Sphingomonas gei.
